Ribosome - Mycolicibacterium anyangense
KEGG pathway many03010
Organism: Mycolicibacterium anyangense (Prokaryotes > Bacteria > Actinomycetota > Mycolicibacterium)
Derived from the reference map by orthology, which does not show that the pathway is active here.
Class: Genetic Information Processing > Translation

Genes:
rpsA (MANY_16920): 30S ribosomal protein S1 [K02945]
rpsB (MANY_05050): 30S ribosomal protein S2 [K02967]
rpsC (MANY_49840): 30S ribosomal protein S3 [K02982]
rpsD (MANY_50350): 30S ribosomal protein S4 [K02986]
MANY_50040: hypothetical protein [K02988]
rpsF (MANY_38990): 30S ribosomal protein S6 [K02990]
rpsG (MANY_49460): 30S ribosomal protein S7 [K02992]
rpsH (MANY_50010): 30S ribosomal protein S8 [K02994]
rpsI (MANY_50660): 30S ribosomal protein S9 [K02996]
rpsJ (MANY_49770): 30S ribosomal protein S10 [K02946]
rpsK (MANY_50340): 30S ribosomal protein S11 [K02948]
rpsL (MANY_49450): 30S ribosomal protein S12 [K02950]
rpsM (MANY_50330): 30S ribosomal protein S13 [K02952]
rpsN (MANY_27650): 30S ribosomal protein S14 [K02954]
rpsZ (MANY_50000): 30S ribosomal protein S14 type Z [K02954]
rpsO (MANY_06310): 30S ribosomal protein S15 [K02956]
rpsP (MANY_04460): 30S ribosomal protein S16 [K02959]
rpsQ (MANY_49870): 30S ribosomal protein S17 [K02961]
rpsR1 (MANY_33160): 30S ribosomal protein S18 1 [K02963]
rpsR2 (MANY_39010): 30S ribosomal protein S18 2 [K02963]
rpsS (MANY_49820): 30S ribosomal protein S19 [K02965]
rpsT (MANY_20220): 30S ribosomal protein S20 [K02968]
rplA (MANY_48920): 50S ribosomal protein L1 [K02863]
rplB (MANY_49810): 50S ribosomal protein L2 [K02886]
rplC (MANY_49780): 50S ribosomal protein L3 [K02906]
rplD (MANY_49790): 50S ribosomal protein L4 [K02926]
rplE (MANY_49990): 50S ribosomal protein L5 [K02931]
rplF (MANY_50020): 50S ribosomal protein L6 [K02933]
rplL (MANY_49280): 50S ribosomal protein L7/L12 [K02935]
rplI (MANY_39020): 50S ribosomal protein L9 [K02939]
rplJ (MANY_49270): 50S ribosomal protein L10 [K02864]
rplK (MANY_48910): 50S ribosomal protein L11 [K02867]
rplM (MANY_50650): 50S ribosomal protein L13 [K02871]
rplN (MANY_49970): 50S ribosomal protein L14 [K02874]
rplO (MANY_50060): 50S ribosomal protein L15 [K02876]
rplP (MANY_49850): 50S ribosomal protein L16 [K02878]
MANY_50370: hypothetical protein [K02879]
rplR (MANY_50030): 50S ribosomal protein L18 [K02881]
rplS (MANY_04510): 50S ribosomal protein L19 [K02884]
rplT (MANY_16710): 50S ribosomal protein L20 [K02887]
rplU (MANY_20430): 50S ribosomal protein L21 [K02888]
rplV (MANY_49830): 50S ribosomal protein L22 [K02890]
rplW (MANY_49800): 50S ribosomal protein L23 [K02892]
rplX (MANY_49980): 50S ribosomal protein L24 [K02895]
rplY (MANY_28400): 50S ribosomal protein L25 [K02897]
rpmA (MANY_20420): 50S ribosomal protein L27 [K02899]
MANY_04080: 50S ribosomal protein L28 [K02902]
rpmB2 (MANY_27660): 50S ribosomal protein L28-2 [K02902]
rpmC (MANY_49860): 50S ribosomal protein L29 [K02904]
rpmD (MANY_50050): 50S ribosomal protein L30 [K02907]
rpmE_1 (MANY_22890): 50S ribosomal protein L31 [K02909]
rpmE_2 (MANY_27690): 50S ribosomal protein L31 [K02909]
rpmF (MANY_29090): 50S ribosomal protein L32 [K02911]
rpmG1_1 (MANY_33170): 50S ribosomal protein L33 1 [K02913]
rpmG1_2 (MANY_48850): 50S ribosomal protein L33 1 [K02913]
rpmH (MANY_38570): 50S ribosomal protein L34 [K02914]
rpmI (MANY_16720): 50S ribosomal protein L35 [K02916]
MANY_r00030: 16S ribosomal RNA [K01977]
MANY_r00060: 16S ribosomal RNA [K01977]
MANY_r00020: 23S ribosomal RNA [K01980]
MANY_r00050: 23S ribosomal RNA [K01980]
MANY_r00010: 5S ribosomal RNA [K01985]
MANY_r00040: 5S ribosomal RNA [K01985]
